External stimuli response > light > UV-A/blue light > cryptochrome-mediated photoperception > cryptochrome photoreceptor (CRY)
Ananas comosus, MapMan bin assignment (PLAZA 5.0)

Identifier: 26.1.2.1.1
Parent bin: External stimuli response > light > UV-A/blue light > cryptochrome-mediated photoperception

Genes assigned to this bin (4):
- Aco001216
- Aco008296
- LOC109714312 (cryptochrome-1-like)
- LOC109715306 (cryptochrome-1-like)
